Organism: Paraburkholderia susongensis. Proteins placed by automatic annotation (unreviewed entries).

Member: anhydro-N-acetylmuramic acid kinase (EC 2.7.1.170). Genes: anmK (SAMN06265784_109130, A0A1X7LV65)
  1,6-anhydro-N-acetyl-beta-muramate + ATP + H2O = N-acetyl-D-muramate 6-phosphate + ADP + H(+) [RHEA:24952]
Member: UDP-N-acetylmuramate L-alanyl-gamma-D-glutamyl-meso-2,6-diaminoheptanedioate ligase (EC 6.3.2.45). Genes: mpl (SAMN06265784_109191, A0A1X7LV16)
  UDP-N-acetyl-alpha-D-muramate + L-alanyl-gamma-D-glutamyl-meso-2,6-diaminopimelate + ATP = UDP-N-acetyl-alpha-D-muramoyl-L-alanyl-gamma-D-glutamyl-meso-2,6-diaminopimelate + ADP + phosphate + H(+) [RHEA:29563]
Other members. Genes: nagZ (SAMN06265784_101767, A0A1X7IL56)

Pathway: peptidoglycan recycling (cell wall biogenesis) in Paraburkholderia susongensis.
